Pathway: Exopolysaccharide biosynthesis - Candidatus Desulforudis audaxviator
KEGG pathway dau00543
Organism: Candidatus Desulforudis audaxviator (Prokaryotes > Bacteria > Clostridia > Desulforudis)
Genes are placed on KEGG's reference pathway by orthology. The organism may not use every step.
Class: Metabolism > Glycan biosynthesis and metabolism

Extracellular polysaccharides or exopolysaccharides (EPS) are diverse macromolecules synthesized by microorganisms and secreted into the surrounding environment. Major parts of biofilms for bacterial communities are formed by exopolysaccharides, such as colonic acid, alginate, Psl polysaccharide, poly-N-acetyl-glucosamine and vibrio polysaccharide. Other examples of EPSs include amylovoran and stewartan in plant-pathogenic bacteria, as well as industrially used xanthan.

## Genes
* Daud_2092: glycosyl transferase, family 4 [K02851; EC 2.7.8.33, 2.7.8.35]
* Daud_0187: serine O-acetyltransferase [K00640; EC 2.3.1.30]
